# KURY-ISIDOR SYNDROME

Organism: Mus musculus
Source: Rat Genome Database disease ontology annotations
Evidence codes: ISO sequence orthology

This disease is characterized mainly by mild global developmental delay apparent from infancy or early childhood with walking delayed by a few years and speech delay. Most patients have behavioral problems, including autism.

Genes annotated directly (1):
- Bap1 (Brca1 associated protein 1): ISO from OMIM; ISO from ClinVar PMID:21874000

Identifier: DOID:9004799
Synonyms: KURIS
Parent terms: is a Developmental Disabilities
